A KEGG organism pathway
Organism: Serratia sarumanii (Prokaryotes > Bacteria > Enterobacteria > Serratia)
The steps and any description are KEGG's general ones. This genome's genes are matched to them by orthology.
Only part of this genome's gene assignments is listed here.

Reactions
* Palmitoyl-CoA => Hexadecanoic acid. Palmitoyl-CoA + H2O <=> CoA + Hexadecanoic acid (R01274, EC 3.1.2.2, 3.1.2.20, 3.1.2.-). Catalysed by acyl-CoA thioesterase I: tesA (SSARUM_001067); acyl-CoA thioesterase II: tesB (SSARUM_000996); acyl-CoA thioesterase: yciA (SSARUM_002602).

Name of this pathway: Biosynthesis of unsaturated fatty acids - Serratia sarumanii
KEGG pathway ssar01040
Class: Metabolism > Lipid metabolism
